Urea degradation in Paenibacillus thalictri

Class: Nitrogen metabolism. Proteins placed by automatic annotation (unreviewed entries).

Sub-pathway: CO(2) and NH(3) from urea (urease route)
Step 1 of 1: urease (EC 3.5.1.5). Genes: ureB (EYB31_29730, A0A4Q9DJK0), ureC (EYB31_29725, A0A4Q9DJQ0), ureA (EYB31_29735, A0A4Q9DKZ6)
  urea + 2 H2O + H(+) = hydrogencarbonate + 2 NH4(+) [RHEA:20557]
